Phytohormone action > brassinosteroid > biosynthesis > steroid 22-alpha-hydroxylase (DWF4)
Zea mays, MapMan bin assignment (MapMan store resource 537)

Identifier: 11.3.1.1
Parent bin: Phytohormone action > brassinosteroid > biosynthesis

Genes assigned to this bin (1):
- LOC100191562 (putative cytochrome P450 superfamily protein)
